Fatty acid biosynthesis in Falsiroseomonas stagni DSM 19981

Class: Lipid metabolism. Proteins placed by automatic annotation (unreviewed entries).

Member: enoyl-[acyl-carrier-protein] reductase (NADH) (EC 1.3.1.9). Genes: SAMN02745775_11084 (A0A1I4DCH0)
  a 2,3-saturated acyl-[ACP] + NAD(+) = a (2E)-enoyl-[ACP] + NADH + H(+) [RHEA:10240]
Member: beta-ketoacyl-[acyl-carrier-protein] synthase III (EC 2.3.1.180). Genes: fabH (SAMN02745775_104119, A0A1I4ASM1)
  malonyl-[ACP] + acetyl-CoA + H(+) = 3-oxobutanoyl-[ACP] + CO2 + CoA [RHEA:12080]
Member: 3-oxoacyl-[acyl-carrier-protein] reductase (EC 1.1.1.100). Genes: SAMN02745775_1365 (A0A1I4FKN2)
  a (3R)-hydroxyacyl-[ACP] + NADP(+) = a 3-oxoacyl-[ACP] + NADPH + H(+) [RHEA:17397]
Member: beta-ketoacyl-[acyl-carrier-protein] synthase I (EC 2.3.1.41); beta-ketoacyl-[acyl-carrier-protein] synthase II (EC 2.3.1.179). Genes: SAMN02745775_1367 (A0A1I4FJD8)
  a fatty acyl-[ACP] + malonyl-[ACP] + H(+) = a 3-oxoacyl-[ACP] + holo-[ACP] + CO2 [RHEA:22836]
  (9Z)-hexadecenoyl-[ACP] + malonyl-[ACP] + H(+) = 3-oxo-(11Z)-octadecenoyl-[ACP] + holo-[ACP] + CO2 [RHEA:55040]
Other members. Genes: SAMN02745775_110159 (A0A1I4DF89), acpP (SAMN02745775_1366, A0A1I4FHG1)
